L-phenylalanine biosynthesis in Rhodosalinus sediminis

Class: Amino-acid biosynthesis. Proteins placed by automatic annotation (unreviewed entries).

Sub-pathway: phenylpyruvate from prephenate
Step 1 of 1: prephenate dehydratase (EC 4.2.1.51). Genes: DRV84_00560 (A0A3D9BZ31)
  prephenate + H(+) = 3-phenylpyruvate + CO2 + H2O [RHEA:21648]
